Organism: Daucus carota
Source: MapMan bin assignment (PLAZA 5.0)

Genes assigned to this bin (2):
- DCAR_021318
- DCAR_016229

MapMan bin: Protein modification > acetylation > NatA N-terminal acetylase complex > auxiliary component NAA15
Identifier: 18.2.1.2
Parent bin: Protein modification > acetylation > NatA N-terminal acetylase complex
